Pathway: Vancomycin resistance - Elizabethkingia bruuniana
KEGG pathway egm01502
Organism: Elizabethkingia bruuniana (Prokaryotes > Bacteria > Bacteroidota > Elizabethkingia)
Projected from a reference pathway through KEGG orthologs, so not all of it need apply to this organism.
Class: Human Diseases > Drug resistance: antimicrobial

Vancomycin (VCM) is a glycopeptide antibiotic agent that inhibits the synthesis of peptidolgycan in the production of bacterial cell walls. It is active in most Gram-positive bacteria and acts by binding to the D-Ala-D-Ala C-terminus of pentapeptide, thus blocking the addition of subunits to the peptidoglycan backbone. The resistance to VCM was first described among enterococci in the late 1980s in Europe. Subsequently, vancomycin-resistant enteococci (VRE) have been observed in many countries. The genes encoding resistance are carried on plasmids that can tranfer themselves from cell to cell and on tranponsons that can jump from plamids to the chromosome. Up to now, at least six resistance operon types are characterized, namely VanA, VanB, VanC, VanD, VanE and VanG. The VanA and VanB operons are detected on plasmids or in the chromosome, whereas the rest are found in the chromosome. In addition, Streptomyces, which is non-pathogenic, non-glycopeptide-producing actinomycete, also shows high-level resistance to VCM. In Streptomyces, novel genes (vanK and vanJ) are characterized with no counterparts found in the resistance clusters of pathogenic bacteria. The expression of vancomycin resistance pathway is induced by the VanS-VanR two component system, and D-Ala-D-Lac or D-Ala-D-Ser dipsipeptides are formed in place of D-Ala-D-Ala dipeptide. Thus, VCM cannot bind to pentadepsipeptide[D-Lac] or pentadepsipeptide[D-Ser]. The D-Ala-D-Lac variation shows high levels of resistance to VCM, especially in VanA type, wheras the D-Ala-D-Ser variation shows low levels of resistance. The modified pepidoglycan can interact with cross-linking enzymes (PBPs), thus cell wall is successfully formed.

## Genes
- AYC65_00285: D-alanine--D-alanine ligase [K01921; EC 6.3.2.4]
- AYC65_17435: bifunctional UDP-N-acetylmuramoyl-tripeptide:D-alanyl-D-alanine ligase/alanine racemase [K01798; EC 5.1.1.1, 6.3.2.10]
- AYC65_08615: UDP-N-acetylmuramoyl-tripeptide--D-alanyl-D-alanine ligase [K01929; EC 6.3.2.10]
- AYC65_17020: phospho-N-acetylmuramoyl-pentapeptide-transferase [K01000; EC 2.7.8.13]
- AYC65_17005: UDP-N-acetylglucosamine--N-acetylmuramyl-(pentapeptide) pyrophosphoryl-undecaprenol N-acetylglucosamine transferase [K02563; EC 2.4.1.227]
- AYC65_14625: vancomycin B-type resistance protein [K18346]
